Mycolic acid biosynthesis in Micromonospora auratinigra

Class: Lipid metabolism. Proteins placed by automatic annotation (unreviewed entries).

Member: enoyl-[acyl-carrier-protein] reductase (NADH) (EC 1.3.1.9). Genes: GA0070611_2551 (A0A1A8ZJQ6)
  a 2,3-saturated acyl-[ACP] + NAD(+) = a (2E)-enoyl-[ACP] + NADH + H(+) [RHEA:10240]
